L-lysine biosynthesis via AAA pathway in Halobacterium bonnevillei

Class: Amino-acid biosynthesis. Proteins placed by automatic annotation (unreviewed entries).

Sub-pathway: L-lysine from L-alpha-aminoadipate (Thermus route)
Step 3 of 5: [amino-group carrier protein]-6-phospho-L-2-aminoadipate reductase (EC 1.2.1.103); [amino-group carrier protein]-5-phospho-L-glutamate reductase (EC 1.2.1.106). Genes: lysY (GRX66_17100, A0A6B0ST62)
  [amino-group carrier protein]-C-terminal-N-(1-carboxy-5-oxopentan-1-yl)-L-glutamine + phosphate + NADP(+) = [amino-group carrier protein]-C-terminal-N-(1-carboxy-5-phosphooxy-5-oxopentan-1-yl)-L-glutamine + NADPH + H(+) [RHEA:41948]
  [amino-group carrier protein]-C-terminal-gamma-(L-glutamyl-5-semialdehyde)-L-glutamate + phosphate + NADP(+) = [amino-group carrier protein]-C-terminal-gamma-(5-phospho-L-glutamyl)-L-glutamate + NADPH + H(+) [RHEA:52668]
